Acetyl-CoA biosynthesis in Desulfonatronum thiosulfatophilum

Class: Metabolic intermediate biosynthesis. Proteins placed by automatic annotation (unreviewed entries).

Sub-pathway: acetyl-CoA from acetate
Step 1 of 2: acetate kinase (EC 2.7.2.1). Genes: ackA (SAMN05660653_02882, A0A1G6EIW2)
  acetate + ATP = acetyl phosphate + ADP [RHEA:11352]
Step 2 of 2: phosphate acetyltransferase (EC 2.3.1.8). Genes: SAMN05660653_02883 (A0A1G6EIX2)
  acetyl-CoA + phosphate = acetyl phosphate + CoA [RHEA:19521]
